Pathway: Valine, leucine and isoleucine biosynthesis - Thermovibrio ammonificans
KEGG pathway tam00290
Organism: Thermovibrio ammonificans (Prokaryotes > Bacteria > Aquificota > Thermovibrio)
Derived from the reference map by orthology, which does not show that the pathway is active here.
Class: Metabolism > Amino acid metabolism

[Valine/isoleucine biosynthesis, pyruvate => valine / 2-oxobutanoate => isoleucine (module M00019, complete in this genome)]
1) Pyruvate => (S)-2-Acetolactate. (S)-2-Acetolactate + CO2 <=> 2 Pyruvate (R00226, EC 2.2.1.6). Catalysed by acetolactate synthase I/II/III large subunit: Theam_0461; acetolactate synthase I/III small subunit: Theam_0460.
2) (S)-2-Acetolactate <=> 3-Hydroxy-3-methyl-2-oxobutanoic acid (R05071, EC 1.1.1.86). Catalysed by ketol-acid reductoisomerase: Theam_0459.
3) 3-Hydroxy-3-methyl-2-oxobutanoic acid <=> (R)-2,3-Dihydroxy-3-methylbutanoate. (R)-2,3-Dihydroxy-3-methylbutanoate + NADP+ <=> 3-Hydroxy-3-methyl-2-oxobutanoic acid + NADPH + H+ (R04440, EC 1.1.1.86). Catalysed by ketol-acid reductoisomerase: Theam_0459.
Alternative to steps 2-3: (S)-2-Acetolactate => (R)-2,3-Dihydroxy-3-methylbutanoate. (R)-2,3-Dihydroxy-3-methylbutanoate + NADP+ <=> (S)-2-Acetolactate + NADPH + H+ (R04439, EC 1.1.1.86). Catalysed by ketol-acid reductoisomerase: Theam_0459.
4) (R)-2,3-Dihydroxy-3-methylbutanoate => 3-Methyl-2-oxobutanoic acid. (R)-2,3-Dihydroxy-3-methylbutanoate <=> 3-Methyl-2-oxobutanoic acid + H2O (R04441, EC 4.2.1.9). Catalysed by dihydroxy-acid dehydratase: Theam_0534.
5) 3-Methyl-2-oxobutanoic acid => L-Valine. L-Valine + 2-Oxoglutarate <=> 3-Methyl-2-oxobutanoic acid + L-Glutamate (R01214, EC 2.6.1.42). Catalysed by branched-chain amino acid aminotransferase: Theam_1095, Theam_0842.
6) New starting compound: 2-Oxobutanoate => (S)-2-Aceto-2-hydroxybutanoate. Pyruvate + 2-Oxobutanoate <=> (S)-2-Aceto-2-hydroxybutanoate + CO2 (R08648, EC 2.2.1.6). Catalysed by acetolactate synthase I/II/III large subunit: Theam_0461; acetolactate synthase I/III small subunit: Theam_0460.
7) (S)-2-Aceto-2-hydroxybutanoate <=> (R)-3-Hydroxy-3-methyl-2-oxopentanoate (R05069, EC 1.1.1.86). Catalysed by ketol-acid reductoisomerase: Theam_0459.
8) (R)-3-Hydroxy-3-methyl-2-oxopentanoate <=> (R)-2,3-Dihydroxy-3-methylpentanoate. (R)-2,3-Dihydroxy-3-methylpentanoate + NADP+ <=> (R)-3-Hydroxy-3-methyl-2-oxopentanoate + NADPH + H+ (R05068, EC 1.1.1.86). Catalysed by ketol-acid reductoisomerase: Theam_0459.
9) (R)-2,3-Dihydroxy-3-methylpentanoate => (S)-3-Methyl-2-oxopentanoic acid. (R)-2,3-Dihydroxy-3-methylpentanoate <=> (S)-3-Methyl-2-oxopentanoic acid + H2O (R05070, EC 4.2.1.9). Catalysed by dihydroxy-acid dehydratase: Theam_0534.
10) (S)-3-Methyl-2-oxopentanoic acid => L-Isoleucine. L-Isoleucine + 2-Oxoglutarate <=> (S)-3-Methyl-2-oxopentanoic acid + L-Glutamate (R02199, EC 2.6.1.42). Catalysed by branched-chain amino acid aminotransferase: Theam_1095, Theam_0842.

[Leucine biosynthesis, 2-oxoisovalerate => 2-oxoisocaproate (module M00432, complete in this genome)]
1) 3-Methyl-2-oxobutanoic acid + Acetyl-CoA => alpha-Isopropylmalate. alpha-Isopropylmalate + CoA <=> Acetyl-CoA + 3-Methyl-2-oxobutanoic acid + H2O (R01213, EC 2.3.3.13). Catalysed by 2-isopropylmalate synthase: Theam_0373, Theam_0250.
2) alpha-Isopropylmalate <=> (2R,3S)-3-Isopropylmalate. alpha-Isopropylmalate <=> 2-Isopropylmaleate + H2O (R03968, EC 4.2.1.33). Catalysed by 3-isopropylmalate/(R)-2-methylmalate dehydratase large subunit: Theam_0201; 3-isopropylmalate/(R)-2-methylmalate dehydratase small subunit: Theam_0347. Then: (2R,3S)-3-Isopropylmalate <=> 2-Isopropylmaleate + H2O (R04001, EC 4.2.1.33). Catalysed by 3-isopropylmalate/(R)-2-methylmalate dehydratase large subunit: Theam_0201; 3-isopropylmalate/(R)-2-methylmalate dehydratase small subunit: Theam_0347.
3) (2R,3S)-3-Isopropylmalate => 4-Methyl-2-oxopentanoate. (2R,3S)-3-Isopropylmalate + NAD+ <=> (2S)-2-Isopropyl-3-oxosuccinate + NADH + H+ (R04426, EC 1.1.1.85). Catalysed by 3-isopropylmalate dehydrogenase: Theam_0348. Then: 4-Methyl-2-oxopentanoate + CO2 <=> (2S)-2-Isopropyl-3-oxosuccinate (R01652). Non-enzymatic.

[Isoleucine biosynthesis, pyruvate => 2-oxobutanoate (module M00535, partly present)]
1) Pyruvate => (R)-2-Methylmalate. Reaction R07399. No gene is listed for this step.
2) (R)-2-Methylmalate => 2-Methylmaleate. (R)-2-Methylmalate <=> 2-Methylmaleate + H2O (R03896, EC 4.2.1.35). Catalysed by 3-isopropylmalate/(R)-2-methylmalate dehydratase large subunit: Theam_0201; 3-isopropylmalate/(R)-2-methylmalate dehydratase small subunit: Theam_0347.
3) 2-Methylmaleate => D-erythro-3-Methylmalate. 2-Methylmaleate + H2O <=> D-erythro-3-Methylmalate (R03898, EC 4.2.1.35). Catalysed by 3-isopropylmalate/(R)-2-methylmalate dehydratase large subunit: Theam_0201; 3-isopropylmalate/(R)-2-methylmalate dehydratase small subunit: Theam_0347.
4) D-erythro-3-Methylmalate => 2-Oxobutanoate. 2-Oxobutanoate + CO2 + NADH + H+ <=> D-erythro-3-Methylmalate + NAD+ (R00994, EC 1.1.1.85). Catalysed by 3-isopropylmalate dehydrogenase: Theam_0348.

[Further reactions]
L-Leucine <=> 4-Methyl-2-oxopentanoate. L-Leucine + 2-Oxoglutarate <=> 4-Methyl-2-oxopentanoate + L-Glutamate (R01090, EC 2.6.1.42). Catalysed by branched-chain amino acid aminotransferase: Theam_1095, Theam_0842.

[Modules complete in this genome]
Valine/isoleucine biosynthesis, pyruvate => valine / 2-oxobutanoate => isoleucine (M00019)
Leucine biosynthesis, 2-oxoisovalerate => 2-oxoisocaproate (M00432)
